L-homocysteine biosynthesis in Chryseobacterium polytrichastri

Class: Amino-acid biosynthesis. Proteins placed by automatic annotation (unreviewed entries).

Sub-pathway: L-homocysteine from S-adenosyl-L-homocysteine
Step 1 of 1: adenosylhomocysteinase (EC 3.13.2.1). Genes: ahcY (SAMN05444267_102433, A0A1M7D8X8)
  S-adenosyl-L-homocysteine + H2O = L-homocysteine + adenosine [RHEA:21708]
